Organism: Catenulispora acidiphila DSM 44928. Proteins placed by automatic annotation (unreviewed entries).

Member: glycerol-3-phosphate dehydrogenase [NAD(P)(+)] (EC 1.1.1.94); glycerol-3-phosphate dehydrogenase (NAD(+)) (EC 1.1.1.8). Genes: gpsA (Caci_8043, C7QH16)
  sn-glycerol 3-phosphate + NAD(+) = dihydroxyacetone phosphate + NADH + H(+) [RHEA:11092]
  sn-glycerol 3-phosphate + NADP(+) = dihydroxyacetone phosphate + NADPH + H(+) [RHEA:11096]

Pathway: glycerophospholipid metabolism (membrane lipid metabolism) in Catenulispora acidiphila DSM 44928.
